Pathway: Leukocyte transendothelial migration - Mandrillus leucophaeus (drill)
KEGG pathway mleu04670
Organism: Mandrillus leucophaeus (drill) (Eukaryotes > Animals > Mammals > Primates)
The steps and any description are KEGG's general ones. This genome's genes are matched to them by orthology.
Class: Organismal Systems > Immune system

## Interactions and regulation (reference wiring, genes placed by orthology)
  Key: -> activation, -| inhibition, => induced expression, =| repressed expression, --- binding, -+- dissociation, ..> indirect effect, -/- lost interaction, ... state change.
  RAPGEF4/RAPGEF3 -> the complex of RAP1A/RAP1B + RASSF5
  the complex of RAP1A/RAP1B + RASSF5 -> the complex of ITGB1 + ITGA4; the complex of ITGAL + ITGB2; the complex of ITGAM + ITGB2
  the complex of ITGAL + ITGB2 -> VAV1/VAV3/VAV2
  the complex of ITGAL + ITGB2 ..> PTK2B
  VAV1/VAV3/VAV2 -> RHOA
  RHOA -> ROCK1/ROCK2
  ROCK1/ROCK2 -> MYL5 group (MYL5, MYL7, MYL9, MYL10, MYL2, MYL12B, MYL11, 105551171 [MYL12])
  PTK2B ..> VAV1/VAV3/VAV2
  VAV1/VAV3/VAV2 -> RAC2; CDC42; RAC1/105546567 [RAC1]
  CXCR4 --- GNAI3/GNAI1/GNAI2
  CXCR4 ..> PTK2B
  GNAI3/GNAI1/GNAI2 -> PIK3CA group (PIK3CA, PIK3CD, PIK3CB, PIK3R3, PIK3R1, PIK3R2)
  PIK3CA group -> ITK/TXK
  ITK/TXK -> VAV1/VAV3/VAV2
  JAM3 --- the complex of ITGB2 + ITGAM
  F11R --- the complex of ITGB2 + ITGAL
  VCAM1 --- the complex of ITGB1 + ITGA4; MSN/EZR
  VCAM1 ..> PIK3CA group
  MSN/EZR ..> ACTG1/ACTB
  PIK3CA group ..> RAC1/105546567 [RAC1]
  RAC1/105546567 [RAC1] -> the complex of CYBB + 105533389 [CYBA] + NCF2 + NCF1 + NCF4
  MSN/EZR --- ICAM1
  ICAM1 --- the complex of ITGAL + ITGB2
  ICAM1 -> PLCG1/PLCG2
  ICAM1 ..> RHOA
  RHOA ..> PTK2; 105527924 [PXN]; BCAR1
  ROCK1/ROCK2 -> MYL5 group (phosphorylation)
  MYL5 group -> ACTG1/ACTB
  ACTG1/ACTB --- CTNNA2/CTNNA1
  CTNNA2/CTNNA1 --- CTNNB1
  THY1 --- the complex of ITGAM + ITGB2
  THY1 -| ARHGAP35/ARHGAP5
  ARHGAP35/ARHGAP5 -| RHOA
  JAM2 --- the complex of ITGB1 + ITGA4
  CD99/CD99L2 --- CD99/CD99L2
  PECAM1 --- CTNNB1
  PECAM1 -+- PECAM1
  PRKCA/PRKCB/PRKCG ..> PTK2; 105527924 [PXN]; BCAR1
  RAP1A/RAP1B -| RHOA; SIPA1
  RAP1A/RAP1B --- AFDN
  CLDN20 group (CLDN20, CLDN34, CLDN2, CLDN23, CLDN3, CLDN4, CLDN25, CLDN16, CLDN1, CLDN18, CLDN6, CLDN9, CLDN15, CLDN5, CLDN14, CLDN11, CLDN7, CLDN12, CLDN10, CLDN8, CLDN17, CLDN22, CLDN24, CLDN19, OCLN, ESAM) --- CLDN20 group
  CDH5 --- CTNND1; CTNNB1
  CDH5 -+- CDH5

## Genes
  PIK3CA (105539923): phosphatidylinositol 4,5-bisphosphate 3-kinase catalytic subunit alpha isoform [K00922; EC 2.7.1.153]
  PIK3CD (105549588): phosphatidylinositol 4,5-bisphosphate 3-kinase catalytic subunit delta isoform [K00922; EC 2.7.1.153]
  PIK3CB (105552763): phosphatidylinositol 4,5-bisphosphate 3-kinase catalytic subunit beta isoform [K00922; EC 2.7.1.153]
  PLCG1 (105535768): 1-phosphatidylinositol 4,5-bisphosphate phosphodiesterase gamma-1 isoform X1 [K01116; EC 3.1.4.11]
  MMP2 (105533444): 72 kDa type IV collagenase isoform X1 [K01398; EC 3.4.24.24]
  MMP9 (105542292): matrix metalloproteinase-9 [K01403; EC 3.4.24.35]
  CTNNB1 (105542652): catenin beta-1 isoform X1 [K02105]
  PIK3R3 (105531763): phosphatidylinositol 3-kinase regulatory subunit gamma isoform X1 [K02649]
  PIK3R1 (105543389): phosphatidylinositol 3-kinase regulatory subunit alpha isoform X1 [K02649]
  PIK3R2 (105547376): phosphatidylinositol 3-kinase regulatory subunit beta [K02649]
  PRKCA (105548239): protein kinase C alpha type [K02677; EC 2.7.11.13]
  CXCR4 (105532190): C-X-C chemokine receptor type 4 isoform X1 [K04189]
  RAPGEF4 (105548062): Rap guanine nucleotide exchange factor 4 [K04351]
  RAP1A (105554311): ras-related protein Rap-1A isoform X1 [K04353]
  105546567: ras-related protein Rac1-like [K04392]
  RAC1 (105551438): ras-related C3 botulinum toxin substrate 1 [K04392]
  CDC42 (105546828): cell division control protein 42 homolog isoform X1 [K04393]
  MAPK11 (105543603): mitogen-activated protein kinase 11 [K04441; EC 2.7.11.24]
  MAPK12 (105543619): mitogen-activated protein kinase 12 [K04441; EC 2.7.11.24]
  MAPK14 (105544221): mitogen-activated protein kinase 14 isoform X1 [K04441; EC 2.7.11.24]
  MAPK13 (105544400): mitogen-activated protein kinase 13 [K04441; EC 2.7.11.24]
  RHOA (105540348): transforming protein RhoA [K04513]
  ROCK1 (105551188): rho-associated protein kinase 1 [K04514; EC 2.7.11.39]
  GNAI3 (105530947): guanine nucleotide-binding protein G(k) subunit alpha [K04630]
  GNAI1 (105543912): guanine nucleotide-binding protein G(i) subunit alpha-1 [K04630]
  GNAI2 (105548989): guanine nucleotide-binding protein G(i) subunit alpha-2 isoform X1 [K04630]
  CTNND1 (105552862): catenin (cadherin-associated protein), delta 1 [K05690]
  CTNNA2 (105530684): catenin alpha [K05691]
  CTNNA1 (105551834): catenin alpha [K05691]
  ACTG1 (105549083): actin, cytoplasmic 2 [K05692]
  ACTB (105551087): actin, cytoplasmic 1 isoform X1 [K05692]
  ACTN4 (105534584): alpha-actinin-4 [K05699]
  ACTN1 (105554418): alpha-actinin-1 isoform X1 [K05699]
  VCL (105547512): vinculin isoform X1 [K05700]
  AFDN (105553513): afadin [K05702]
  ITGAL (105541493): integrin alpha-L [K05718]
  ITGB1 (105549004): integrin beta-1 [K05719]
  PTK2 (105546847): focal adhesion kinase 1 [K05725; EC 2.7.10.2]
  BCAR1 (105537242): LOW QUALITY PROTEIN: breast cancer anti-estrogen resistance protein 1 [K05726]
  VAV1 (105530127): proto-oncogene vav [K05730]
  VAV3 (105531076): guanine nucleotide exchange factor VAV3 isoform X1 [K05730]
  VAV2 (105547822): guanine nucleotide exchange factor VAV2 [K05730]
  ARHGAP35 (105531723): rho GTPase-activating protein 35 [K05732]
  105527924: paxillin [K05760]
  MSN (105529191): moesin isoform X1 [K05763]
  PLCG2 (105546817): 1-phosphatidylinositol 4,5-bisphosphate phosphodiesterase gamma-2 [K05859; EC 3.1.4.11]
  PTK2B (105542344): protein-tyrosine kinase 2-beta isoform X1 [K05871; EC 2.7.10.2]
  CLDN20 (105527880): claudin-20 [K06087]
  CLDN34 (105529649): claudin 34 [K06087]
  CLDN2 (105532312): claudin-2 [K06087]
  CLDN23 (105532563): claudin-23 [K06087]
  CLDN3 (105536859): claudin-3 [K06087]
  CLDN4 (105536860): claudin-4 isoform X1 [K06087]
  CLDN25 (105537429): LOW QUALITY PROTEIN: putative claudin-25 [K06087]
  CLDN16 (105540662): claudin-16 [K06087]
  CLDN1 (105540663): claudin-1 [K06087]
  CLDN18 (105540932): claudin-18 isoform X1 [K06087]
  CLDN6 (105541543): claudin-6 [K06087]
  CLDN9 (105541544): claudin-9 [K06087]
  CLDN15 (105543345): claudin-15 [K06087]
  CLDN5 (105543862): claudin-5 [K06087]
  CLDN14 (105544997): claudin-14 [K06087]
  CLDN11 (105549686): claudin-11 isoform X1 [K06087]
  CLDN7 (105549898): claudin-7 isoform X1 [K06087]
  CLDN12 (105550932): claudin-12 [K06087]
  CLDN10 (105551422): claudin-10 isoform X1 [K06087]
  CLDN8 (105553663): claudin-8 [K06087]
  CLDN17 (105553664): claudin-17 [K06087]
  CLDN22 (105553941): claudin-22 [K06087]
  CLDN24 (105553945): putative claudin-24 [K06087]
  CLDN19 (105555038): claudin-19 isoform X1 [K06087]
  OCLN (105543373): occludin [K06088]
  F11R (105536890): junctional adhesion molecule A [K06089]
  VASP (105535860): vasodilator-stimulated phosphoprotein [K06274]
  ITGAM (105541472): integrin alpha-M isoform X1 [K06461]
  ITGB2 (105555510): integrin beta-2 isoform X1 [K06464]
  PECAM1 (105551739): platelet endothelial cell adhesion molecule [K06471]
  ITGA4 (105553874): integrin alpha-4 [K06483]
  ICAM1 (105549786): intercellular adhesion molecule 1 isoform X1 [K06490]
  THY1 (105528254): thy-1 membrane glycoprotein isoform X1 [K06514]
  CD99 (105533642): CD99 antigen [K06520]
  CD99L2 (105533809): CD99 antigen-like protein 2 [K06520]
  VCAM1 (105548501): vascular cell adhesion protein 1 isoform X1 [K06527]
  CDH5 (105545123): cadherin-5 [K06533]
  JAM2 (105545473): junctional adhesion molecule B isoform X1 [K06735]
  JAM3 (105551800): junctional adhesion molecule 3 [K06785]
  ESAM (105554999): endothelial cell adhesion molecule [K06787]
  PTPN11 (105552315): tyrosine-protein phosphatase non-receptor type 11 [K07293; EC 3.1.3.48]
  ITK (105529541): tyrosine-protein kinase ITK/TSK [K07363; EC 2.7.10.2]
  RAP1B (105537110): ras-related protein Rap-1b isoform X1 [K07836]
  RAC2 (105538902): ras-related C3 botulinum toxin substrate 2 isoform X1 [K07860]
  RHOH (105542155): Ras homolog gene family, member H [K07873]
  EZR (105536944): ezrin isoform X1 [K08007]
  105533389: cytochrome b-245 light chain [K08009]
  NCF2 (105550426): neutrophil cytosol factor 2 isoform X1 [K08010]
  NCF1 (105550330): neutrophil cytosol factor 1 [K08011]
  NCF4 (105538913): neutrophil cytosol factor 4 isoform X1 [K08012]
  SIPA1 (105528474): signal-induced proliferation-associated gene 1 [K08013]
  RAPGEF3 (105544948): Rap guanine nucleotide exchange factor 3 [K08014]
  RASSF5 (105554548): Ras association domain-containing protein 5 [K08015]
  TXK (105534347): tyrosine-protein kinase TXK [K08016; EC 2.7.10.2]
  MYL5 (105532701): myosin light chain 5 [K12753]
  MYL7 (105541942): myosin regulatory light chain 2, atrial isoform isoform X1 [K12754]
  MYL9 (105533817): myosin regulatory light polypeptide 9 isoform X1 [K12755]
  MYL10 (105543340): myosin regulatory light chain 10 [K12756]
  MYL2 (105552261): myosin regulatory light chain 2, ventricular/cardiac muscle isoform isoform X1 [K12756]
  105551171: myosin regulatory light chain 12A [K12757]
  MYL12B (105551173): myosin regulatory light chain 12B [K12757]
  MYL11 (105541434): myosin regulatory light chain 2, skeletal muscle isoform [K12758]
  ARHGAP5 (105553448): rho GTPase-activating protein 5 isoform X1 [K13709]
  ROCK2 (105528513): rho-associated protein kinase 2 [K17388; EC 2.7.11.39]
  PRKCB (105545146): protein kinase C beta type [K19662; EC 2.7.11.13]
  PRKCG (105539692): protein kinase C gamma type [K19663; EC 2.7.11.13]
  CYBB (105536139): cytochrome b-245 heavy chain [K21421; EC 1.-.-.-]
